Methylglyoxal degradation in Synechococcus elongatus PCC 7942 = FACHB-805

Class: Secondary metabolite metabolism. Proteins placed by automatic annotation (unreviewed entries).

Sub-pathway: (R)-lactate from methylglyoxal
Step 1 of 2: lactoylglutathione lyase (EC 4.4.1.5). Genes: Synpcc7942_0638 (Q31QJ9)
  (R)-S-lactoylglutathione = methylglyoxal + glutathione [RHEA:19069]
